A KEGG organism pathway
Organism: Sinorhizobium meliloti GR4 (Prokaryotes > Bacteria > Alphaproteobacteria > Sinorhizobium)
Projected from a reference pathway through KEGG orthologs, so not all of it need apply to this organism.

## Reaction sequence 1
Step 1: Acetyl-[acyl-carrier protein] + Malonyl-[acyl-carrier protein] => Acetoacetyl-[acp]. Acetyl-[acyl-carrier protein] + Malonyl-[acyl-carrier protein] <=> Acetoacetyl-[acp] + CO2 + Acyl-carrier protein (R04355, EC 2.3.1.179, 2.3.1.41). Catalysed by 3-oxoacyl-[acyl-carrier-protein] synthase I: C770_GR4Chr0255; 3-oxoacyl-[acyl-carrier-protein] synthase II: C770_GR4Chr1154, C770_GR4Chr1993, C770_GR4Chr1994.
Step 2: Acetoacetyl-[acp] <=> (3R)-3-Hydroxybutanoyl-[acyl-carrier protein]. (3R)-3-Hydroxybutanoyl-[acyl-carrier protein] + NADP+ <=> Acetoacetyl-[acp] + NADPH + H+ (R04533, EC 1.1.1.100). Catalysed by 3-oxoacyl-[acyl-carrier protein] reductase: C770_GR4Chr0371, C770_GR4Chr1152, C770_GR4Chr3150, C770_GR4pC0757, C770_GR4pC0815, C770_GR4pC0940, C770_GR4pC1012, C770_GR4pD0624, C770_GR4pD1128, C770_GR4pD1159.
Step 3: (3R)-3-Hydroxybutanoyl-[acyl-carrier protein] <=> But-2-enoyl-[acyl-carrier protein]. (3R)-3-Hydroxybutanoyl-[acyl-carrier protein] <=> But-2-enoyl-[acyl-carrier protein] + H2O (R04428, EC 4.2.1.59). Catalysed by 3-hydroxyacyl-[acyl-carrier protein] dehydratase / trans-2-decenoyl-[acyl-carrier protein] isomerase: C770_GR4Chr0256; 3-hydroxyacyl-[acyl-carrier-protein] dehydratase: C770_GR4Chr1522, C770_GR4Chr1995.
Step 4: But-2-enoyl-[acyl-carrier protein] <=> Butyryl-[acp]. Butyryl-[acp] + NAD+ <=> But-2-enoyl-[acyl-carrier protein] + NADH + H+ (R04429, EC 1.3.1.9). Catalysed by enoyl-[acyl-carrier protein] reductase I: C770_GR4Chr0254, C770_GR4Chr0897, C770_GR4pC1173. Alternatively: Butyryl-[acp] + NADP+ <=> But-2-enoyl-[acyl-carrier protein] + NADPH + H+ (R04430, EC 1.3.1.10). Catalysed by enoyl-[acyl-carrier protein] reductase I: C770_GR4Chr0254, C770_GR4Chr0897, C770_GR4pC1173.
Step 5: Butyryl-[acp] + Malonyl-[acyl-carrier protein] => 3-Oxohexanoyl-[acp]. Butyryl-[acp] + Malonyl-[acyl-carrier protein] <=> 3-Oxohexanoyl-[acp] + CO2 + Acyl-carrier protein (R04952, EC 2.3.1.179, 2.3.1.41). Catalysed by 3-oxoacyl-[acyl-carrier-protein] synthase I: C770_GR4Chr0255; 3-oxoacyl-[acyl-carrier-protein] synthase II: C770_GR4Chr1154, C770_GR4Chr1993, C770_GR4Chr1994.
Step 6: 3-Oxohexanoyl-[acp] <=> (3R)-3-Hydroxyhexanoyl-[acyl-carrier protein]. (3R)-3-Hydroxyhexanoyl-[acyl-carrier protein] + NADP+ <=> 3-Oxohexanoyl-[acp] + NADPH + H+ (R04953, EC 1.1.1.100). Catalysed by 3-oxoacyl-[acyl-carrier protein] reductase: C770_GR4Chr0371, C770_GR4Chr1152, C770_GR4Chr3150, C770_GR4pC0757, C770_GR4pC0815, C770_GR4pC0940, C770_GR4pC1012, C770_GR4pD0624, C770_GR4pD1128, C770_GR4pD1159.
Step 7: (3R)-3-Hydroxyhexanoyl-[acyl-carrier protein] <=> trans-Hex-2-enoyl-[acp]. (3R)-3-Hydroxyhexanoyl-[acyl-carrier protein] <=> trans-Hex-2-enoyl-[acp] + H2O (R04954, EC 4.2.1.59). Catalysed by 3-hydroxyacyl-[acyl-carrier protein] dehydratase / trans-2-decenoyl-[acyl-carrier protein] isomerase: C770_GR4Chr0256; 3-hydroxyacyl-[acyl-carrier-protein] dehydratase: C770_GR4Chr1522, C770_GR4Chr1995.
Step 8: trans-Hex-2-enoyl-[acp] <=> Hexanoyl-[acp]. Hexanoyl-[acp] + NAD+ <=> trans-Hex-2-enoyl-[acp] + NADH + H+ (R04955, EC 1.3.1.9). Catalysed by enoyl-[acyl-carrier protein] reductase I: C770_GR4Chr0254, C770_GR4Chr0897, C770_GR4pC1173. Alternatively: Hexanoyl-[acp] + NADP+ <=> trans-Hex-2-enoyl-[acp] + NADPH + H+ (R04956, EC 1.3.1.10). Catalysed by enoyl-[acyl-carrier protein] reductase I: C770_GR4Chr0254, C770_GR4Chr0897, C770_GR4pC1173.
Step 9: Hexanoyl-[acp] + Malonyl-[acyl-carrier protein] => 3-Oxooctanoyl-[acp]. Hexanoyl-[acp] + Malonyl-[acyl-carrier protein] <=> 3-Oxooctanoyl-[acp] + CO2 + Acyl-carrier protein (R04957, EC 2.3.1.179, 2.3.1.41). Catalysed by 3-oxoacyl-[acyl-carrier-protein] synthase I: C770_GR4Chr0255; 3-oxoacyl-[acyl-carrier-protein] synthase II: C770_GR4Chr1154, C770_GR4Chr1993, C770_GR4Chr1994.
Step 10: 3-Oxooctanoyl-[acp] <=> (3R)-3-Hydroxyoctanoyl-[acyl-carrier protein]. (3R)-3-Hydroxyoctanoyl-[acyl-carrier protein] + NADP+ <=> 3-Oxooctanoyl-[acp] + NADPH + H+ (R04536, EC 1.1.1.100). Catalysed by 3-oxoacyl-[acyl-carrier protein] reductase: C770_GR4Chr0371, C770_GR4Chr1152, C770_GR4Chr3150, C770_GR4pC0757, C770_GR4pC0815, C770_GR4pC0940, C770_GR4pC1012, C770_GR4pD0624, C770_GR4pD1128, C770_GR4pD1159.
Step 11: (3R)-3-Hydroxyoctanoyl-[acyl-carrier protein] <=> trans-Oct-2-enoyl-[acp]. (3R)-3-Hydroxyoctanoyl-[acyl-carrier protein] <=> trans-Oct-2-enoyl-[acp] + H2O (R04537, EC 4.2.1.59). Catalysed by 3-hydroxyacyl-[acyl-carrier protein] dehydratase / trans-2-decenoyl-[acyl-carrier protein] isomerase: C770_GR4Chr0256; 3-hydroxyacyl-[acyl-carrier-protein] dehydratase: C770_GR4Chr1522, C770_GR4Chr1995.
Step 12: trans-Oct-2-enoyl-[acp] <=> Octanoyl-[acp]. Octanoyl-[acp] + NAD+ <=> trans-Oct-2-enoyl-[acp] + NADH + H+ (R04958, EC 1.3.1.9). Catalysed by enoyl-[acyl-carrier protein] reductase I: C770_GR4Chr0254, C770_GR4Chr0897, C770_GR4pC1173. Alternatively: Octanoyl-[acp] + NADP+ <=> trans-Oct-2-enoyl-[acp] + NADPH + H+ (R04959, EC 1.3.1.10). Catalysed by enoyl-[acyl-carrier protein] reductase I: C770_GR4Chr0254, C770_GR4Chr0897, C770_GR4pC1173.
Step 13: Octanoyl-[acp] + Malonyl-[acyl-carrier protein] => 3-Oxodecanoyl-[acp]. Octanoyl-[acp] + Malonyl-[acyl-carrier protein] <=> 3-Oxodecanoyl-[acp] + CO2 + Acyl-carrier protein (R04960, EC 2.3.1.179, 2.3.1.41). Catalysed by 3-oxoacyl-[acyl-carrier-protein] synthase I: C770_GR4Chr0255; 3-oxoacyl-[acyl-carrier-protein] synthase II: C770_GR4Chr1154, C770_GR4Chr1993, C770_GR4Chr1994.
Step 14: 3-Oxodecanoyl-[acp] <=> (3R)-3-Hydroxydecanoyl-[acyl-carrier protein]. (3R)-3-Hydroxydecanoyl-[acyl-carrier protein] + NADP+ <=> 3-Oxodecanoyl-[acp] + NADPH (R04534, EC 1.1.1.100). Catalysed by 3-oxoacyl-[acyl-carrier protein] reductase: C770_GR4Chr0371, C770_GR4Chr1152, C770_GR4Chr3150, C770_GR4pC0757, C770_GR4pC0815, C770_GR4pC0940, C770_GR4pC1012, C770_GR4pD0624, C770_GR4pD1128, C770_GR4pD1159.
Step 15: (3R)-3-Hydroxydecanoyl-[acyl-carrier protein] <=> trans-Dec-2-enoyl-[acp]. (3R)-3-Hydroxydecanoyl-[acyl-carrier protein] <=> trans-Dec-2-enoyl-[acp] + H2O (R04535, EC 4.2.1.59). Catalysed by 3-hydroxyacyl-[acyl-carrier protein] dehydratase / trans-2-decenoyl-[acyl-carrier protein] isomerase: C770_GR4Chr0256; 3-hydroxyacyl-[acyl-carrier-protein] dehydratase: C770_GR4Chr1522, C770_GR4Chr1995.
Step 16: trans-Dec-2-enoyl-[acp] <=> Decanoyl-[acp]. Decanoyl-[acp] + NAD+ <=> trans-Dec-2-enoyl-[acp] + NADH + H+ (R04961, EC 1.3.1.9). Catalysed by enoyl-[acyl-carrier protein] reductase I: C770_GR4Chr0254, C770_GR4Chr0897, C770_GR4pC1173. Alternatively: Decanoyl-[acp] + NADP+ <=> trans-Dec-2-enoyl-[acp] + NADPH + H+ (R04962, EC 1.3.1.10). Catalysed by enoyl-[acyl-carrier protein] reductase I: C770_GR4Chr0254, C770_GR4Chr0897, C770_GR4pC1173.
Step 17: Decanoyl-[acp] + Malonyl-[acyl-carrier protein] => 3-Oxododecanoyl-[acp]. Decanoyl-[acp] + Malonyl-[acyl-carrier protein] <=> 3-Oxododecanoyl-[acp] + CO2 + Acyl-carrier protein (R04963, EC 2.3.1.179, 2.3.1.41). Catalysed by 3-oxoacyl-[acyl-carrier-protein] synthase I: C770_GR4Chr0255; 3-oxoacyl-[acyl-carrier-protein] synthase II: C770_GR4Chr1154, C770_GR4Chr1993, C770_GR4Chr1994.
Step 18: 3-Oxododecanoyl-[acp] <=> (3R)-3-Hydroxydodecanoyl-[acyl-carrier protein]. (3R)-3-Hydroxydodecanoyl-[acyl-carrier protein] + NADP+ <=> 3-Oxododecanoyl-[acp] + NADPH + H+ (R04964, EC 1.1.1.100). Catalysed by 3-oxoacyl-[acyl-carrier protein] reductase: C770_GR4Chr0371, C770_GR4Chr1152, C770_GR4Chr3150, C770_GR4pC0757, C770_GR4pC0815, C770_GR4pC0940, C770_GR4pC1012, C770_GR4pD0624, C770_GR4pD1128, C770_GR4pD1159.
Step 19: (3R)-3-Hydroxydodecanoyl-[acyl-carrier protein] <=> trans-Dodec-2-enoyl-[acp]. (3R)-3-Hydroxydodecanoyl-[acyl-carrier protein] <=> trans-Dodec-2-enoyl-[acp] + H2O (R04965, EC 4.2.1.59). Catalysed by 3-hydroxyacyl-[acyl-carrier protein] dehydratase / trans-2-decenoyl-[acyl-carrier protein] isomerase: C770_GR4Chr0256; 3-hydroxyacyl-[acyl-carrier-protein] dehydratase: C770_GR4Chr1522, C770_GR4Chr1995.
Step 20: trans-Dodec-2-enoyl-[acp] <=> Dodecanoyl-[acyl-carrier protein]. Dodecanoyl-[acyl-carrier protein] + NAD+ <=> trans-Dodec-2-enoyl-[acp] + NADH + H+ (R04724, EC 1.3.1.9). Catalysed by enoyl-[acyl-carrier protein] reductase I: C770_GR4Chr0254, C770_GR4Chr0897, C770_GR4pC1173. Alternatively: Dodecanoyl-[acyl-carrier protein] + NADP+ <=> trans-Dodec-2-enoyl-[acp] + NADPH + H+ (R04725, EC 1.3.1.10). Catalysed by enoyl-[acyl-carrier protein] reductase I: C770_GR4Chr0254, C770_GR4Chr0897, C770_GR4pC1173.
Step 21: Dodecanoyl-[acyl-carrier protein] + Malonyl-[acyl-carrier protein] => 3-Oxotetradecanoyl-[acp]. Dodecanoyl-[acyl-carrier protein] + Malonyl-[acyl-carrier protein] <=> 3-Oxotetradecanoyl-[acp] + CO2 + Acyl-carrier protein (R04726, EC 2.3.1.179, 2.3.1.41). Catalysed by 3-oxoacyl-[acyl-carrier-protein] synthase I: C770_GR4Chr0255; 3-oxoacyl-[acyl-carrier-protein] synthase II: C770_GR4Chr1154, C770_GR4Chr1993, C770_GR4Chr1994.
Step 22: 3-Oxotetradecanoyl-[acp] <=> (3R)-3-Hydroxytetradecanoyl-[acyl-carrier protein]. (3R)-3-Hydroxytetradecanoyl-[acyl-carrier protein] + NADP+ <=> 3-Oxotetradecanoyl-[acp] + NADPH + H+ (R04566, EC 1.1.1.100). Catalysed by 3-oxoacyl-[acyl-carrier protein] reductase: C770_GR4Chr0371, C770_GR4Chr1152, C770_GR4Chr3150, C770_GR4pC0757, C770_GR4pC0815, C770_GR4pC0940, C770_GR4pC1012, C770_GR4pD0624, C770_GR4pD1128, C770_GR4pD1159.
Step 23: (3R)-3-Hydroxytetradecanoyl-[acyl-carrier protein] <=> trans-Tetradec-2-enoyl-[acp]. (3R)-3-Hydroxytetradecanoyl-[acyl-carrier protein] <=> trans-Tetradec-2-enoyl-[acp] + H2O (R04568, EC 4.2.1.59). Catalysed by 3-hydroxyacyl-[acyl-carrier protein] dehydratase / trans-2-decenoyl-[acyl-carrier protein] isomerase: C770_GR4Chr0256; 3-hydroxyacyl-[acyl-carrier-protein] dehydratase: C770_GR4Chr1522, C770_GR4Chr1995.
Step 24: trans-Tetradec-2-enoyl-[acp] <=> Tetradecanoyl-[acp]. Tetradecanoyl-[acp] + NAD+ <=> trans-Tetradec-2-enoyl-[acp] + NADH + H+ (R04966, EC 1.3.1.9). Catalysed by enoyl-[acyl-carrier protein] reductase I: C770_GR4Chr0254, C770_GR4Chr0897, C770_GR4pC1173. Alternatively: Tetradecanoyl-[acp] + NADP+ <=> trans-Tetradec-2-enoyl-[acp] + NADPH + H+ (R04967, EC 1.3.1.10). Catalysed by enoyl-[acyl-carrier protein] reductase I: C770_GR4Chr0254, C770_GR4Chr0897, C770_GR4pC1173.
Step 25: Tetradecanoyl-[acp] + Malonyl-[acyl-carrier protein] => 3-Oxohexadecanoyl-[acp]. Tetradecanoyl-[acp] + Malonyl-[acyl-carrier protein] <=> 3-Oxohexadecanoyl-[acp] + CO2 + Acyl-carrier protein (R04968, EC 2.3.1.179, 2.3.1.41). Catalysed by 3-oxoacyl-[acyl-carrier-protein] synthase I: C770_GR4Chr0255; 3-oxoacyl-[acyl-carrier-protein] synthase II: C770_GR4Chr1154, C770_GR4Chr1993, C770_GR4Chr1994.
Step 26: 3-Oxohexadecanoyl-[acp] <=> (3R)-3-Hydroxypalmitoyl-[acyl-carrier protein]. (3R)-3-Hydroxypalmitoyl-[acyl-carrier protein] + NADP+ <=> 3-Oxohexadecanoyl-[acp] + NADPH + H+ (R04543, EC 1.1.1.100). Catalysed by 3-oxoacyl-[acyl-carrier protein] reductase: C770_GR4Chr0371, C770_GR4Chr1152, C770_GR4Chr3150, C770_GR4pC0757, C770_GR4pC0815, C770_GR4pC0940, C770_GR4pC1012, C770_GR4pD0624, C770_GR4pD1128, C770_GR4pD1159.
Step 27: (3R)-3-Hydroxypalmitoyl-[acyl-carrier protein] <=> trans-Hexadec-2-enoyl-[acp]. (3R)-3-Hydroxypalmitoyl-[acyl-carrier protein] <=> trans-Hexadec-2-enoyl-[acp] + H2O (R04544, EC 4.2.1.59). Catalysed by 3-hydroxyacyl-[acyl-carrier protein] dehydratase / trans-2-decenoyl-[acyl-carrier protein] isomerase: C770_GR4Chr0256; 3-hydroxyacyl-[acyl-carrier-protein] dehydratase: C770_GR4Chr1522, C770_GR4Chr1995.
Step 28: trans-Hexadec-2-enoyl-[acp] <=> Hexadecanoyl-[acp]. Hexadecanoyl-[acp] + NAD+ <=> trans-Hexadec-2-enoyl-[acp] + NADH + H+ (R04969, EC 1.3.1.9). Catalysed by enoyl-[acyl-carrier protein] reductase I: C770_GR4Chr0254, C770_GR4Chr0897, C770_GR4pC1173. Alternatively: Hexadecanoyl-[acp] + NADP+ <=> trans-Hexadec-2-enoyl-[acp] + NADPH + H+ (R04970, EC 1.3.1.10). Catalysed by enoyl-[acyl-carrier protein] reductase I: C770_GR4Chr0254, C770_GR4Chr0897, C770_GR4pC1173.

## Reaction sequence 2 (genes listed for only part of it)
Step 1: Acetyl-CoA <=> Malonyl-CoA. ATP + Acetyl-CoA + HCO3- <=> ADP + Orthophosphate + Malonyl-CoA (R00742, EC 6.4.1.2). Catalysed by acetyl-CoA carboxylase, biotin carboxylase subunit: C770_GR4Chr1334; acetyl-CoA carboxylase carboxyl transferase subunit alpha: C770_GR4Chr2794; acetyl-CoA carboxylase carboxyl transferase subunit beta: C770_GR4Chr0030; acetyl-CoA carboxylase biotin carboxyl carrier protein: C770_GR4Chr1335.
Step 2: Malonyl-CoA => Malonyl-[acyl-carrier protein]. Malonyl-CoA + Acyl-carrier protein <=> CoA + Malonyl-[acyl-carrier protein] (R01626, EC 2.3.1.39). Catalysed by [acyl-carrier-protein] S-malonyltransferase: C770_GR4Chr1151.
Step 3: From the substrate of step 1: Acetyl-CoA => Acetyl-[acyl-carrier protein]. Reaction R01624. No gene is listed for this step.
Step 4: Acetyl-[acyl-carrier protein] + Malonyl-[acyl-carrier protein] => Acetoacetyl-[acp]. Reaction R04355 (C770_GR4Chr0255, C770_GR4Chr1154, C770_GR4Chr1993, C770_GR4Chr1994), as in step 1 of reaction sequence 1.
- Alternative to steps 3-4: Acetyl-CoA + Malonyl-[acyl-carrier protein] => Acetoacetyl-[acp]. Acetyl-CoA + Malonyl-[acyl-carrier protein] <=> Acetoacetyl-[acp] + CoA + CO2 (R10707, EC 2.3.1.180). Catalysed by 3-oxoacyl-[acyl-carrier-protein] synthase III: C770_GR4Chr1235.

## Further reactions
- Hexadecanoic acid => Palmitoyl-CoA. ATP + Hexadecanoic acid + CoA <=> AMP + Palmitoyl-CoA + Diphosphate (R01280, EC 6.2.1.3). Catalysed by long-chain-fatty-acid---CoA ligase: C770_GR4Chr0494, C770_GR4pD0258.
- Acyl-[acyl-carrier protein] + Malonyl-[acyl-carrier protein] => 3-Oxoacyl-[acyl-carrier protein]. Acyl-[acyl-carrier protein] + Malonyl-[acyl-carrier protein] <=> 3-Oxoacyl-[acyl-carrier protein] + CO2 + Acyl-carrier protein (R02768, EC 2.3.1.179, 2.3.1.41). Catalysed by 3-oxoacyl-[acyl-carrier-protein] synthase I: C770_GR4Chr0255; 3-oxoacyl-[acyl-carrier-protein] synthase II: C770_GR4Chr1154, C770_GR4Chr1993, C770_GR4Chr1994.
- 3-Oxoacyl-[acyl-carrier protein] <=> (3R)-3-Hydroxyacyl-[acyl-carrier protein]. (3R)-3-Hydroxyacyl-[acyl-carrier protein] + NADP+ <=> 3-Oxoacyl-[acyl-carrier protein] + NADPH + H+ (R02767, EC 1.1.1.100). Catalysed by 3-oxoacyl-[acyl-carrier protein] reductase: C770_GR4Chr0371, C770_GR4Chr1152, C770_GR4Chr3150, C770_GR4pC0757, C770_GR4pC0815, C770_GR4pC0940, C770_GR4pC1012, C770_GR4pD0624, C770_GR4pD1128, C770_GR4pD1159.
- (3R)-3-Hydroxyacyl-[acyl-carrier protein] <=> trans-2,3-Dehydroacyl-[acyl-carrier protein]. (3R)-3-Hydroxyacyl-[acyl-carrier protein] <=> trans-2,3-Dehydroacyl-[acyl-carrier protein] + H2O (R10208, EC 4.2.1.59). Catalysed by 3-hydroxyacyl-[acyl-carrier protein] dehydratase / trans-2-decenoyl-[acyl-carrier protein] isomerase: C770_GR4Chr0256; 3-hydroxyacyl-[acyl-carrier-protein] dehydratase: C770_GR4Chr1522, C770_GR4Chr1995.
- trans-2,3-Dehydroacyl-[acyl-carrier protein] <=> Acyl-[acyl-carrier protein]. Acyl-[acyl-carrier protein] + NAD+ <=> trans-2,3-Dehydroacyl-[acyl-carrier protein] + NADH + H+ (R01403, EC 1.3.1.9). Catalysed by enoyl-[acyl-carrier protein] reductase I: C770_GR4Chr0254, C770_GR4Chr0897, C770_GR4pC1173.
- trans-2,3-Dehydroacyl-[acyl-carrier protein] <=> Acyl-[acyl-carrier protein]. Acyl-[acyl-carrier protein] + NADP+ <=> trans-2,3-Dehydroacyl-[acyl-carrier protein] + NADPH + H+ (R01404, EC 1.3.1.10). Catalysed by enoyl-[acyl-carrier protein] reductase I: C770_GR4Chr0254, C770_GR4Chr0897, C770_GR4pC1173.
- Hexadecanoyl-[acp] + Malonyl-[acyl-carrier protein] => 3-Oxostearoyl-[acp]. Hexadecanoyl-[acp] + Malonyl-[acyl-carrier protein] <=> 3-Oxostearoyl-[acp] + Acyl-carrier protein + CO2 (R07762, EC 2.3.1.179, 2.3.1.41). Catalysed by 3-oxoacyl-[acyl-carrier-protein] synthase I: C770_GR4Chr0255; 3-oxoacyl-[acyl-carrier-protein] synthase II: C770_GR4Chr1154, C770_GR4Chr1993, C770_GR4Chr1994.
- 3-Oxostearoyl-[acp] <=> (3R)-3-Hydroxyoctadecanoyl-[acyl-carrier protein]. 3-Oxostearoyl-[acp] + NADPH + H+ <=> (3R)-3-Hydroxyoctadecanoyl-[acyl-carrier protein] + NADP+ (R07763, EC 1.1.1.100). Catalysed by 3-oxoacyl-[acyl-carrier protein] reductase: C770_GR4Chr0371, C770_GR4Chr1152, C770_GR4Chr3150, C770_GR4pC0757, C770_GR4pC0815, C770_GR4pC0940, C770_GR4pC1012, C770_GR4pD0624, C770_GR4pD1128, C770_GR4pD1159.
- (3R)-3-Hydroxyoctadecanoyl-[acyl-carrier protein] <=> (2E)-Octadecenoyl-[acp]. (3R)-3-Hydroxyoctadecanoyl-[acyl-carrier protein] <=> (2E)-Octadecenoyl-[acp] + H2O (R07764, EC 2.3.1.-, 4.2.1.-). Catalysed by 3-hydroxyacyl-[acyl-carrier-protein] dehydratase: C770_GR4Chr1522, C770_GR4Chr1995.
- (2E)-Octadecenoyl-[acp] <=> Octadecanoyl-[acyl-carrier protein]. (2E)-Octadecenoyl-[acp] + NADH + H+ <=> Octadecanoyl-[acyl-carrier protein] + NAD+ (R07765, EC 1.3.1.9). Catalysed by enoyl-[acyl-carrier protein] reductase I: C770_GR4Chr0254, C770_GR4Chr0897, C770_GR4pC1173.
- trans-Dec-2-enoyl-[acp] <=> cis-Dec-3-enoyl-[acp] (R07639, EC 5.3.3.14). Catalysed by 3-hydroxyacyl-[acyl-carrier protein] dehydratase / trans-2-decenoyl-[acyl-carrier protein] isomerase: C770_GR4Chr0256.
- Long-chain fatty acid => Long-chain acyl-CoA. ATP + Long-chain fatty acid + CoA <=> AMP + Diphosphate + Long-chain acyl-CoA (R00390, EC 6.2.1.3). Catalysed by long-chain-fatty-acid---CoA ligase: C770_GR4Chr0494, C770_GR4pD0258.

## Compounds on the reference map, across all species
Acetyl-CoA; Malonyl-CoA; Palmitoyl-CoA; Acyl-[acyl-carrier protein]; Acyl-carrier protein; Hexadecanoic acid; Malonate; Long-chain fatty acid; 3-Oxoacyl-[acyl-carrier protein]; trans-2,3-Dehydroacyl-[acyl-carrier protein]; (9Z)-Octadecenoic acid; Oleoyl-[acyl-carrier protein]; Malonyl-[acyl-carrier protein]; (3R)-3-Hydroxyacyl-[acyl-carrier protein]; Octadecanoic acid; Decanoic acid; Dodecanoic acid; Long-chain acyl-CoA; Acetyl-[acyl-carrier protein]; Octadecanoyl-[acyl-carrier protein]; cis-Dec-3-enoyl-[acp]; But-2-enoyl-[acyl-carrier protein]; (3R)-3-Hydroxybutanoyl-[acyl-carrier protein]; (3R)-3-Hydroxydecanoyl-[acyl-carrier protein]; (3R)-3-Hydroxyoctanoyl-[acyl-carrier protein]; (3R)-3-Hydroxypalmitoyl-[acyl-carrier protein]; (3R)-3-Hydroxytetradecanoyl-[acyl-carrier protein]; Dodecanoyl-[acyl-carrier protein]; Acetoacetyl-[acp]; Butyryl-[acp]; 3-Oxohexanoyl-[acp]; (3R)-3-Hydroxyhexanoyl-[acyl-carrier protein]; trans-Hex-2-enoyl-[acp]; Hexanoyl-[acp]; 3-Oxooctanoyl-[acp]; trans-Oct-2-enoyl-[acp]; Octanoyl-[acp]; 3-Oxodecanoyl-[acp]; trans-Dec-2-enoyl-[acp]; Decanoyl-[acp]; 3-Oxododecanoyl-[acp]; (3R)-3-Hydroxydodecanoyl-[acyl-carrier protein]; trans-Dodec-2-enoyl-[acp]; 3-Oxotetradecanoyl-[acp]; trans-Tetradec-2-enoyl-[acp]; Tetradecanoyl-[acp]; 3-Oxohexadecanoyl-[acp]; trans-Hexadec-2-enoyl-[acp]; Hexadecanoyl-[acp]; Octanoic acid; Tetradecanoic acid; (9Z)-Hexadecenoic acid; 3-Oxostearoyl-[acp]; (3R)-3-Hydroxyoctadecanoyl-[acyl-carrier protein]; (2E)-Octadecenoyl-[acp]; Hexadecenoyl-[acyl-carrier protein]; Long-chain acyl-[acyl-carrier protein]; n-7 Unsaturated acyl-[acyl-carrier protein]

The pathway described above: Fatty acid biosynthesis - Sinorhizobium meliloti GR4
KEGG pathway smeg00061
Class: Metabolism > Lipid metabolism

## Modules complete in this genome
- beta-Oxidation, acyl-CoA synthesis (M00086)
- Fatty acid biosynthesis, initiation (M00082)
- Fatty acid biosynthesis, elongation (M00083)

## Related pathways
- Citrate cycle (TCA cycle); Fatty acid degradation; Mycolic acid biosynthesis; beta-Alanine metabolism; Glycerolipid metabolism; Glycerophospholipid metabolism; Pyruvate metabolism; Lipoic acid metabolism
